EMBL GEMs Dolosicoccus paucivorans DSM 15742: Galactose metabolism
Organism: Dolosicoccus paucivorans DSM 15742
4 reactions and 3 genes.
The model file names no subsystems; reactions are grouped by the subsystem or pathway that their identifiers have in BiGG, VMH, KEGG or MetaCyc, so a group may be only a fragment of its pathway.

reaction | equation | compartment | EC | gene rule | PMID
6PGALSZ: 6-phospho-beta-galactosidase | H2O + Lactose-6-phosphate -> D-Glucose + D-Galactose 6-phosphate | cytosol | - | WP_092086174.1 | -
GAL6PI: Galactose-6-phosphate isomerase | D-Galactose 6-phosphate <-> D-Tagatose 6-phosphate | cytosol | - | WP_092086156.1 and WP_092086159.1 | -
GLCAASE3: Beta-glucuronidase (tryptophanyl) | H2O + Tryptophanyl-beta-D-glucuronide -> D-Glucuronate + H+ + L-Tryptophan | cytosol | - | - | -
GLCURT: Glucuronosyltransferase (tryptophanyl) | L-Tryptophan + UDP-D-glucuronate <-> UDP + Tryptophanyl-beta-D-glucuronide | cytosol | - | - | -